One subsystem of Path2Models BMID000000141130, a genome-scale metabolic model of Leuconostoc sp. (strain C2): 3 reactions and 3 genes.
The model assigns no subsystems; reactions are grouped by the KEGG pathway of their KEGG reaction, so a group may be only a fragment of its pathway. Arrows are two-way because the pipeline did not curate directions.

1. beta-alanine:2-oxoglutarate aminotransferase, EC 2.6.1.19, 2.6.1.55
   3-oxopropanoate + L-glutamate <=> beta-alanine zwitterion + 2-oxoglutarate  (intracellular)
   Genes: LGMK_00285 or MetaCyc_GHM6_59_MONOMER

2. L-Alanine:3-oxopropanoate aminotransferase, EC 2.6.1.18
   3-oxopropanoate + L-alanine zwitterion <=> beta-alanine zwitterion + pyruvate  (intracellular)
   Genes: LGMK_00285

3. (R)-Pantoate:beta-alanine ligase (AMP-forming), EC 6.3.2.1
   H(+) + diphosphate(3-) + AMP + (R)-pantothenate <=> beta-alanine zwitterion + ATP + (R)-pantoate  (intracellular)
   Genes: MetaCyc_GHM6_534_MONOMER

Genes: LGMK_00285, MetaCyc_GHM6_59_MONOMER, MetaCyc_GHM6_534_MONOMER

Subsystem: beta-Alanine metabolism